CTP biosynthesis via salvage pathway in Serendipita vermifera MAFF 305830

Class: Pyrimidine metabolism. Proteins placed by automatic annotation (unreviewed entries).

Sub-pathway: CTP from cytidine
Step 1 of 3: uridine/cytidine kinase (EC 2.7.1.48). Genes: M408DRAFT_326047 (A0A0C2X576)
  cytidine + ATP = CMP + ADP + H(+) [RHEA:24674]
  uridine + ATP = UMP + ADP + H(+) [RHEA:16825]
